Organism: Campylobacter curvus 525.92. Proteins placed by automatic annotation (unreviewed entries).

Sub-pathway: 2-oxobutanoate from L-threonine
Step 1 of 1: L-serine ammonia-lyase (EC 4.3.1.17). Genes: ilvA (CCV52592_1422, A7GY42)
  L-serine = pyruvate + NH4(+) [RHEA:19169]

Sub-pathway: L-isoleucine from 2-oxobutanoate
Step 1 of 4: acetolactate synthase (EC 2.2.1.6). Genes: ilvI (CCV52592_1428, A7GYD1), ilvH (CCV52592_1429, A7GYD2)
  2 pyruvate + H(+) = (2S)-2-acetolactate + CO2 [RHEA:25249]
Step 4 of 4: branched-chain-amino-acid transaminase (EC 2.6.1.42). Genes: ilvE (CCV52592_0855, A7GWD8)
  L-valine + 2-oxoglutarate = 3-methyl-2-oxobutanoate + L-glutamate [RHEA:24813]
  L-isoleucine + 2-oxoglutarate = (S)-3-methyl-2-oxopentanoate + L-glutamate [RHEA:24801]
  L-leucine + 2-oxoglutarate = 4-methyl-2-oxopentanoate + L-glutamate [RHEA:18321]

Pathway: L-isoleucine biosynthesis (amino-acid biosynthesis) in Campylobacter curvus 525.92.
